Organism: Panicum hallii
Source: MapMan bin assignment (PLAZA 5.0)

Genes assigned to this bin (1):
- Pahal.2G101800

MapMan bin: Multi-process regulation > circadian clock system > transcriptional CCA1 coregulator (CSU4)
Identifier: 27.1.2
Parent bin: Multi-process regulation > circadian clock system
